A KEGG organism pathway
Organism: Rhopilema esculentum (Eukaryotes > Animals > other Eumetazoa > Cnidarians)
Projected from a reference pathway through KEGG orthologs, so not all of it need apply to this organism.
Only part of this genome's gene assignments is listed here.

Reaction sequence 1:
Step 1: Dolichyl phosphate => N-Acetyl-D-glucosaminyldiphosphodolichol. UDP-N-acetyl-alpha-D-glucosamine + Dolichyl phosphate <=> UMP + N-Acetyl-D-glucosaminyldiphosphodolichol (R05969, EC 2.7.8.15). Catalysed by UDP-N-acetylglucosamine--dolichyl-phosphate N-acetylglucosaminephosphotransferase: 135684807.
Step 2: N-Acetyl-D-glucosaminyldiphosphodolichol => N,N'-Chitobiosyldiphosphodolichol. UDP-N-acetyl-D-glucosamine + N-Acetyl-D-glucosaminyldiphosphodolichol <=> UDP + N,N'-Chitobiosyldiphosphodolichol (R05970, EC 2.4.1.141). Catalysed by beta-1,4-N-acetylglucosaminyltransferase: 135692635; beta-1,4-N-acetylglucosaminyltransferase: 135693357.
Step 3: N,N'-Chitobiosyldiphosphodolichol => (GlcNAc)2 (Man)1 (PP-Dol)1. GDP-D-mannose + N,N'-Chitobiosyldiphosphodolichol <=> GDP + G00003 (R05972, EC 2.4.1.142). Catalysed by beta-1,4-mannosyltransferase: 135691701.
Step 4: (GlcNAc)2 (Man)1 (PP-Dol)1 => (GlcNAc)2 (Man)2 (PP-Dol)1. GDP-D-mannose + G00003 <=> GDP + G00004 (R05973, EC 2.4.1.132). Catalysed by alpha-1,3/alpha-1,6-mannosyltransferase: 135694306.
Step 5: (GlcNAc)2 (Man)2 (PP-Dol)1 => (GlcNAc)2 (Man)3 (PP-Dol)1. GDP-D-mannose + G00004 <=> GDP + G00005 (R06238, EC 2.4.1.257). Catalysed by alpha-1,3/alpha-1,6-mannosyltransferase: 135694306.
Step 6: (GlcNAc)2 (Man)3 (PP-Dol)1 => (GlcNAc)2 (Man)4 (PP-Dol)1. G00005 + GDP-D-mannose <=> G10526 + GDP (R06127, EC 2.4.1.131). Catalysed by alpha-1,2-mannosyltransferase: 135686241.
Step 7: (GlcNAc)2 (Man)4 (PP-Dol)1 => (GlcNAc)2 (Man)5 (PP-Dol)1. G10526 + GDP-D-mannose <=> G00006 + GDP (R06128, EC 2.4.1.131). Catalysed by alpha-1,2-mannosyltransferase: 135686241.
Step 8: (GlcNAc)2 (Man)5 (PP-Dol)1 => (GlcNAc)2 (Man)6 (PP-Dol)1. Dolichyl phosphate D-mannose + G00006 <=> Dolichyl phosphate + G10595 (R06258, EC 2.4.1.258). Catalysed by alpha-1,3-mannosyltransferase: 135687944.
Step 9: (GlcNAc)2 (Man)6 (PP-Dol)1 => (GlcNAc)2 (Man)7 (PP-Dol)1. Dolichyl phosphate D-mannose + G10595 <=> Dolichyl phosphate + G10596 (R06259, EC 2.4.1.259). Catalysed by alpha-1,2-mannosyltransferase: 135684343.
Step 10: (GlcNAc)2 (Man)7 (PP-Dol)1 => (GlcNAc)2 (Man)8 (PP-Dol)1. Dolichyl phosphate D-mannose + G10596 <=> Dolichyl phosphate + G10597 (R06260, EC 2.4.1.260). Catalysed by alpha-1,6-mannosyltransferase: 135693725.
Step 11: (GlcNAc)2 (Man)8 (PP-Dol)1 => (GlcNAc)2 (Man)9 (PP-Dol)1. Dolichyl phosphate D-mannose + G10597 <=> Dolichyl phosphate + G00007 (R06261, EC 2.4.1.261). Catalysed by alpha-1,2-mannosyltransferase: 135684343.
Step 12: From the substrate of step 1: Dolichyl phosphate => Dolichyl beta-D-glucosyl phosphate. UDP-glucose + Dolichyl phosphate <=> UDP + Dolichyl beta-D-glucosyl phosphate (R01005, EC 2.4.1.117). Catalysed by dolichyl-phosphate beta-glucosyltransferase: 135686843.
Step 13: Dolichyl beta-D-glucosyl phosphate + (GlcNAc)2 (Man)9 (PP-Dol)1 => (Glc)1 (GlcNAc)2 (Man)9 (PP-Dol)1. Dolichyl D-glucosyl phosphate + G00007 <=> Dolichyl phosphate + G10598 (R06262, EC 2.4.1.267). Catalysed by alpha-1,3-glucosyltransferase: 135695170.
Step 14: (Glc)1 (GlcNAc)2 (Man)9 (PP-Dol)1 => (Glc)2 (GlcNAc)2 (Man)9 (PP-Dol)1. Dolichyl D-glucosyl phosphate + G10598 <=> Dolichyl phosphate + G10599 (R06263, EC 2.4.1.265). Catalysed by alpha-1,3-glucosyltransferase: 135686689.
Step 15: (Glc)2 (GlcNAc)2 (Man)9 (PP-Dol)1 => (Glc)3 (GlcNAc)2 (Man)9 (PP-Dol)1. Dolichyl D-glucosyl phosphate + G10599 <=> Dolichyl phosphate + G00008 (R06264, EC 2.4.1.256). Catalysed by alpha-1,2-glucosyltransferase: 135692637.

Reaction sequence 2:
Step 1: (Glc)3 (GlcNAc)2 (Man)9 (Asn)1 => (Glc)2 (GlcNAc)2 (Man)9 (Asn)1. H2O + G00009 <=> beta-D-Glucose + G00171 (R05979, EC 3.2.1.106). Catalysed by mannosyl-oligosaccharide glucosidase: 135696502.
Step 2: (Glc)2 (GlcNAc)2 (Man)9 (Asn)1 => (Glc)1 (GlcNAc)2 (Man)9 (Asn)1. H2O + G00171 <=> D-Glucose + G00010 (R05980, EC 3.2.1.207). Catalysed by mannosyl-oligosaccharide alpha-1,3-glucosidase: 135693798.
Step 3: (Glc)1 (GlcNAc)2 (Man)9 (Asn)1 => (GlcNAc)2 (Man)9 (Asn)1. H2O + G00010 <=> D-Glucose + G00011 (R05981, EC 3.2.1.207). Catalysed by mannosyl-oligosaccharide alpha-1,3-glucosidase: 135693798.
Step 4: (GlcNAc)2 (Man)9 (Asn)1 => (GlcNAc)2 (Man)8 (Asn)1. H2O + G00011 <=> D-Mannose + G10694 (R06722, EC 3.2.1.209). Catalysed by endoplasmic reticulum Man9GlcNAc2 1,2-alpha-mannosidase: 135693399.
Step 5: (GlcNAc)2 (Man)8 (Asn)1 => (GlcNAc)2 (Man)5 (Asn)1. G10694 + 3 H2O <=> G00012 + 3 D-Mannose (R12479, EC 3.2.1.113). Catalysed by mannosyl-oligosaccharide alpha-1,2-mannosidase: 135685650.

Reaction sequence 3 (genes listed for only part of it):
Step 1: (GlcNAc)3 (Man)5 (Asn)1 => (GlcNAc)3 (Man)3 (Asn)1. G00013 + 2 H2O <=> G00014 + 2 alpha-D-Mannose (R05984, EC 3.2.1.114). Catalysed by alpha-mannosidase II: 135690200.
Step 2: (GlcNAc)3 (Man)3 (Asn)1 => (GlcNAc)4 (Man)3 (Asn)1. UDP-N-acetyl-D-glucosamine + G00014 <=> UDP + G00015 (R05985, EC 2.4.1.143). Catalysed by alpha-1,6-mannosyl-glycoprotein beta-1,2-N-acetylglucosaminyltransferase: 135696148.
Step 3: (GlcNAc)4 (Man)3 (Asn)1 => (GlcNAc)5 (Man)3 (Asn)1. Reaction R05986.
Step 4: From the product of step 2: (GlcNAc)4 (Man)3 (Asn)1 => (GlcNAc)5 (Man)3 (Asn)1. UDP-N-acetyl-D-glucosamine + G00015 <=> UDP + G00020 (R05987, EC 2.4.1.145). Catalysed by alpha-1,3-mannosylglycoprotein beta-1,4-N-acetylglucosaminyltransferase A/B: 135681210, 135686538.
Step 5: (GlcNAc)5 (Man)3 (Asn)1 => (GlcNAc)6 (Man)3 (Asn)1. UDP-N-acetyl-D-glucosamine + G00020 <=> UDP + G00021 (R05991, EC 2.4.1.155). Catalysed by alpha-1,3(6)-mannosylglycoprotein beta-1,6-N-acetyl-glucosaminyltransferase: 135681214, 135690481, 135690482.
Step 6: (GlcNAc)6 (Man)3 (Asn)1 => (GlcNAc)7 (Man)3 (Asn)1. UDP-N-acetyl-D-glucosamine + G00021 <=> UDP + G00022 (R05992, EC 2.4.1.201). Catalysed by alpha-1,3-mannosylglycoprotein beta-1,4-N-acetylglucosaminyltransferase C: 135693679, 135695186.
Step 7: From the product of step 2: (GlcNAc)4 (Man)3 (Asn)1 => Core fucose. GDP-L-fucose + G00015 <=> GDP + Core fucose (R05988, EC 2.4.1.68). Catalysed by glycoprotein 6-alpha-L-fucosyltransferase: 135681542.
Step 8: Core fucose => (Gal)2 (GlcNAc)4 (LFuc)1 (Man)3 (Asn)1. 2 UDP-D-galactose + Core fucose <=> 2 UDP + G00017 (R05989, EC 2.4.1.38). Catalysed by beta-1,4-galactosyltransferase 2: 135683841; beta-1,4-galactosyltransferase 3: 135690144.
Step 9: (Gal)2 (GlcNAc)4 (LFuc)1 (Man)3 (Asn)1 => DS 3. Reaction R05990.

Further reactions:
- (Glc)3 (GlcNAc)2 (Man)9 (PP-Dol)1 + Protein asparagine => Dolichyl diphosphate + (Glc)3 (GlcNAc)2 (Man)9 (Asn)1. Protein asparagine + G00008 <=> Dolichyl diphosphate + G00009 (R05976, EC 2.4.99.18). Catalysed by dolichyl-diphosphooligosaccharide---protein glycosyltransferase: 135682759, 135689517; dolichyl-diphosphooligosaccharide---protein glycosyltransferase subunit 1 (ribophorin I): 135686654; dolichyl-diphosphooligosaccharide---protein glycosyltransferase subunit 2 (ribophorin II): 135690129; dolichyl-diphosphooligosaccharide---protein glycosyltransferase subunit DDOST/WBP1: 135688345; dolichyl-diphosphooligosaccharide---protein glycosyltransferase subunit MAGT1/TUSC3: 135685980; oligosaccharyltransferase complex subunit OSTC: 135682619; dolichyl-diphosphooligosaccharide--protein glycosyltransferase subunit KCP2: 135687091.
- Dolichol => Dolichyl phosphate. CTP + Dolichol <=> CDP + Dolichyl phosphate (R01018, EC 2.7.1.108). Catalysed by dolichol kinase: 135693400.
- GDP-mannose + Dolichyl phosphate => Dolichyl phosphate D-mannose. GDP-mannose + Dolichyl phosphate <=> GDP + Dolichyl phosphate D-mannose (R01009, EC 2.4.1.83). Catalysed by dolichol-phosphate mannosyltransferase: 135690790; dolichol-phosphate mannosyltransferase subunit 3: 135692721.
- (GlcNAc)2 (Man)5 (Asn)1 => (GlcNAc)3 (Man)5 (Asn)1. UDP-N-acetyl-D-glucosamine + G00012 <=> UDP + G00013 (R05983, EC 2.4.1.101). Catalysed by alpha-1,3-mannosyl-glycoprotein beta-1,2-N-acetylglucosaminyltransferase: 135681352.
- Dolichyl diphosphate => Dolichyl phosphate. Dolichyl diphosphate + H2O <=> Dolichyl phosphate + Orthophosphate (R01004, EC 3.6.1.43). Catalysed by dolichyldiphosphatase: 135693609.

Interactions and regulation (reference wiring, genes placed by orthology):
- Key: -> activation, -| inhibition, => induced expression, =| repressed expression, --- binding, -+- dissociation, ..> indirect effect, -/- lost interaction, ... state change.
- 135693399 [MAN1B] is linked to 135685650 [MAN1A_C] (relation type not given)
- 135685650 [MAN1A_C] is linked to 135681352 [MGAT1] (relation type not given)

Name of this pathway: N-Glycan biosynthesis - Rhopilema esculentum
KEGG pathway res00510
Class: Metabolism > Glycan biosynthesis and metabolism

Modules complete in this genome:
- N-glycan precursor biosynthesis (M00055)
- N-glycan precursor trimming (M00073)
